Organism: Victivallales bacterium CCUG 44730, genome GCA_002998355.1 (Other_Bacteria); 7 of 12 orthologous groups of one pathway present.

- ribA, GTP cyclohydrolase II (COG0807; EC 3.5.4.25): C5Q97_17455 (AVM46395.1, 399 aa)
- RibD1, Diaminohydroxyphosphoribosylaminopyrimidine deaminase (COG0117; EC 3.5.4.26): C5Q97_11515 (AVM45291.1, 345 aa)
- RibD2, 5-amino-6-(5-phosphoribosylamino)uracil reductase (COG1985; EC 1.1.1.193): C5Q97_11515 (AVM45291.1, 345 aa)
- RibB, 3,4-dihydroxy-2-butanone 4-phosphate synthase (COG0108; EC 4.1.99.12): C5Q97_08455 (AVM44740.1, 200 aa), C5Q97_17455 (AVM46395.1, 399 aa)
- RibE, 6,7-dimethyl-8-ribityllumazine synthase (COG0054; EC 2.5.1.78): C5Q97_11500 (AVM45288.1, 161 aa)
- RibC, Riboflavin synthase (COG0307; EC 2.5.1.9): C5Q97_11520 (AVM45292.1, 216 aa)
- RibF1, FAD synthase (COG0196; EC 2.7.7.2): C5Q97_12160 (AVM45408.1, 325 aa)
Not found in this genome: gch3 (COG2429), ArfB (COG1402), RibCA (COG1731), RifK (COG1339), RibL (COG0615)

Pathway or system: Riboflavin/FAD biosynthesis.
